Cell division > DNA replication > elongation > DNA polymerase delta complex > component *(POLD4)
Solanum tuberosum, MapMan bin assignment (Mercator4 v7, UniTato)

Identifier: 12.1.3.2.4
Parent bin: Cell division > DNA replication > elongation > DNA polymerase delta complex

Genes assigned to this bin (2):
- Soltu.DM.05G023580
- Soltu.DM.09G028470
